A KEGG organism pathway
Organism: Chryseobacterium carnipullorum (Prokaryotes > Bacteria > Bacteroidota > Chryseobacterium)
Genes are placed on KEGG's reference pathway by orthology. The organism may not use every step.

## Reactions
  3-Hydroxyanthranilate => Cinnavalininate. 2 3-Hydroxyanthranilate + 4 Oxygen <=> Cinnavalininate + 2 Superoxide + 2 Hydrogen peroxide + 2 H+ (R02670, EC 1.11.1.21, 1.11.1.6). Catalysed by catalase: EG346_08070, EG346_19380; catalase-peroxidase: katG (EG346_11035).
  Indole-3-acetaldehyde => Indole-3-acetate. Indole-3-acetaldehyde + NAD+ + H2O <=> Indole-3-acetate + NADH + H+ (R02678, EC 1.2.1.3). Catalysed by aldehyde dehydrogenase (NAD+): EG346_09385, EG346_14600, EG346_18125.
  2-Oxoadipate => Glutaryl-CoA. 2-Oxoadipate + CoA + NAD+ <=> Glutaryl-CoA + CO2 + NADH + H+ (R01933, EC 1.2.1.-). Catalysed by dihydrolipoyl dehydrogenase: lpdA (EG346_14695), lpdA (EG346_17820), lpdA (EG346_22415); 2-oxoglutarate dehydrogenase E2 component (dihydrolipoamide succinyltransferase): odhB (EG346_18095), EG346_18175.
  Glutaryl-CoA => Crotonoyl-CoA. Glutaryl-CoA + Electron-transferring flavoprotein <=> Crotonoyl-CoA + Reduced electron-transferring flavoprotein + CO2 (R02488, EC 1.3.8.6). Catalysed by glutaryl-CoA dehydrogenase: EG346_07770, EG346_20790.
  Acetoacetyl-CoA => Acetyl-CoA. 2 Acetyl-CoA <=> CoA + Acetoacetyl-CoA (R00238, EC 2.3.1.9). Catalysed by acetyl-CoA C-acetyltransferase: EG346_05080, EG346_18370.
  5-Hydroxyindoleacetaldehyde => 5-Hydroxyindoleacetate. 5-Hydroxyindoleacetaldehyde + NAD+ + H2O <=> 5-Hydroxyindoleacetate + H+ + NADH (R04903, EC 1.2.1.3). Catalysed by aldehyde dehydrogenase (NAD+): EG346_09385, EG346_14600, EG346_18125.

This pathway is Tryptophan metabolism - Chryseobacterium carnipullorum.
KEGG pathway ccau00380
Class: Metabolism > Amino acid metabolism
